Clns1a
Organism: Rattus norvegicus (translated from human by orthology)
Evidence: text mining, prediction, high-throughput screens or automatic expansion of pathway diagrams; not curated as such by hand
Identifier: F7FFE2

Text-mined or predicted regulation:
- Transcription factors without a cited paper, each regulates transcription of Clns1a: A0A8I5ZMQ8, Tp53 [ARACNe-GTEx, PAZAR, DoRothEA confidence D]; A0A8I5ZY95 [RegNetwork, TRED, DoRothEA confidence D]; A6JL60 [ENCODE-proximal]; Brf2, Nr2c2 [ReMap, DoRothEA confidence D]; Egr1, Ets1, Fos, Foxa1, Gata2, Gata3, Hnf4a, Tfap2c, Zfp263 [PAZAR, DoRothEA confidence D]